Organism: Burkholderia diffusa. Proteins placed by automatic annotation (unreviewed entries).

Sub-pathway: alpha-ribazole from 5,6-dimethylbenzimidazole
Step 1 of 2: nicotinate-nucleotide--dimethylbenzimidazole phosphoribosyltransferase (EC 2.4.2.21). Genes: cobT (BDI24065_04730, A0A6P2NU46)
  5,6-dimethylbenzimidazole + nicotinate beta-D-ribonucleotide = alpha-ribazole 5'-phosphate + nicotinate + H(+) [RHEA:11196]

Pathway: alpha-ribazole biosynthesis (nucleoside biosynthesis) in Burkholderia diffusa.
